Molybdopterin biosynthesis in Alkalimonas amylolytica

Class: Cofactor biosynthesis. Proteins placed by automatic annotation (unreviewed entries).

Member: molybdopterin synthase (EC 2.8.1.12). Genes: SAMN04488051_102276 (A0A1H3ZNQ5)
  2 [molybdopterin-synthase sulfur-carrier protein]-C-terminal-Gly-aminoethanethioate + cyclic pyranopterin phosphate + H2O = molybdopterin + 2 [molybdopterin-synthase sulfur-carrier protein]-C-terminal Gly-Gly + 2 H(+) [RHEA:26333]
Member: molybdopterin adenylyltransferase (EC 2.7.7.75). Genes: SAMN04488051_102245 (A0A1H3ZLS1)
  molybdopterin + ATP + H(+) = adenylyl-molybdopterin + diphosphate [RHEA:31331]
Member: molybdopterin molybdotransferase (EC 2.10.1.1). Genes: SAMN04488051_102217 (A0A1H3ZKD0)
  adenylyl-molybdopterin + molybdate = Mo-molybdopterin + AMP + H(+) [RHEA:35047]
Member: GTP 3',8-cyclase (EC 4.1.99.22). Genes: moaA (SAMN04488051_102271, A0A1H3ZN76)
  GTP + AH2 + S-adenosyl-L-methionine = (8S)-3',8-cyclo-7,8-dihydroguanosine 5'-triphosphate + 5'-deoxyadenosine + L-methionine + A + H(+) [RHEA:49576]
Member: cyclic pyranopterin monophosphate synthase (EC 4.6.1.17). Genes: moaC (SAMN04488051_102274, A0A1H3ZNG8)
  (8S)-3',8-cyclo-7,8-dihydroguanosine 5'-triphosphate = cyclic pyranopterin phosphate + diphosphate [RHEA:49580]
Other members. Genes: SAMN04488051_102273 (A0A1H3ZN49)
